L-threonine degradation via oxydo-reductase pathway in Achromobacter aloeverae

Class: Amino-acid degradation. Proteins placed by automatic annotation (unreviewed entries).

Sub-pathway: glycine from L-threonine
Step 2 of 2: glycine C-acetyltransferase (EC 2.3.1.29). Genes: kbl (C7R54_28045, A0A4Q1HCP6)
  glycine + acetyl-CoA = (2S)-2-amino-3-oxobutanoate + CoA [RHEA:20736]
